Organism: Magnetofaba australis IT-1. Proteins placed by automatic annotation (unreviewed entries).

Sub-pathway: L-tryptophan from chorismate
Step 1 of 5: anthranilate synthase (EC 4.1.3.27). Genes: trpE (MAIT1_03538, A0A1Y2K9K2)
  chorismate + L-glutamine = anthranilate + pyruvate + L-glutamate + H(+) [RHEA:21732]
Step 2 of 5: anthranilate phosphoribosyltransferase (EC 2.4.2.18). Genes: trpD (MAIT1_03534, A0A1Y2K6Q8)
  N-(5-phospho-beta-D-ribosyl)anthranilate + diphosphate = 5-phospho-alpha-D-ribose 1-diphosphate + anthranilate [RHEA:11768]
Step 3 of 5: phosphoribosylanthranilate isomerase (EC 5.3.1.24). Genes: trpF (MAIT1_03431, A0A1Y2K9B1)
  N-(5-phospho-beta-D-ribosyl)anthranilate = 1-(2-carboxyphenylamino)-1-deoxy-D-ribulose 5-phosphate [RHEA:21540]
Step 4 of 5: indole-3-glycerol-phosphate synthase (EC 4.1.1.48). Genes: MAIT1_03432 (A0A1Y2K7H2)
  1-(2-carboxyphenylamino)-1-deoxy-D-ribulose 5-phosphate + H(+) = (1S,2R)-1-C-(indol-3-yl)glycerol 3-phosphate + CO2 + H2O [RHEA:23476]
Step 5 of 5: tryptophan synthase (EC 4.2.1.20). Genes: trpB (MAIT1_02482, A0A1Y2K317), trpA (MAIT1_00341, A0A1Y2K7S6), trpB (MAIT1_00340, A0A1Y2KA52)
  (1S,2R)-1-C-(indol-3-yl)glycerol 3-phosphate + L-serine = D-glyceraldehyde 3-phosphate + L-tryptophan + H2O [RHEA:10532]

Pathway: L-tryptophan biosynthesis (amino-acid biosynthesis) in Magnetofaba australis IT-1.
